# Cysteine and methionine metabolism - Thiobacillus sedimenti
KEGG pathway tsw00270
Organism: Thiobacillus sedimenti (Prokaryotes > Bacteria > Betaproteobacteria > Thiobacillus)
Derived from the reference map by orthology, which does not show that the pathway is active here.
Only part of this genome's gene assignments is listed here.
Class: Metabolism > Amino acid metabolism

[Methionine degradation (module M00035, partly present)]
Step 1: L-Methionine => S-Adenosyl-L-methionine. Orthophosphate + Diphosphate + S-Adenosyl-L-methionine <=> ATP + L-Methionine + H2O (R00177, EC 2.5.1.6). Catalysed by S-adenosylmethionine synthetase: metK (VA613_13440).
Step 2: S-Adenosyl-L-methionine => S-Adenosyl-L-homocysteine. Reaction R04858.
Step 3: S-Adenosyl-L-homocysteine => L-Homocysteine. S-Adenosyl-L-homocysteine + H2O <=> Adenosine + L-Homocysteine (R00192, EC 3.13.2.1). Catalysed by adenosylhomocysteinase: ahcY (VA613_13435).
Step 4: L-Serine + L-Homocysteine => L-Cystathionine. Reaction R01290.

[Further reactions]
  5'-Methylthioadenosine => S-Methyl-5-thio-D-ribose 1-phosphate. 5'-Methylthioadenosine + Orthophosphate <=> Adenine + S-Methyl-5-thio-D-ribose 1-phosphate (R01402, EC 2.4.2.28). Catalysed by purine-nucleoside/S-methyl-5'-thioadenosine phosphorylase / adenosine deaminase: pgeF (VA613_04245).
  4-Phospho-L-aspartate => L-Aspartate 4-semialdehyde. L-Aspartate 4-semialdehyde + Orthophosphate + NADP+ <=> 4-Phospho-L-aspartate + NADPH + H+ (R02291, EC 1.2.1.11). Catalysed by aspartate-semialdehyde dehydrogenase: asd (VA613_10565).
  L-Homocysteine => L-Methionine. 5-Methyltetrahydrofolate + L-Homocysteine <=> Tetrahydrofolate + L-Methionine (R00946, EC 2.1.1.13). Catalysed by 5-methyltetrahydrofolate--homocysteine methyltransferase: metH (VA613_01420).
  L-Homocysteine => L-Methionine. 5-Methyltetrahydropteroyltri-L-glutamate + L-Homocysteine <=> Tetrahydropteroyltri-L-glutamate + L-Methionine (R04405, EC 2.1.1.14). Catalysed by 5-methyltetrahydropteroyltriglutamate--homocysteine methyltransferase: metE (VA613_06565).
  L-Serine <=> O-Acetyl-L-serine. L-Serine + Acetyl-CoA <=> O-Acetyl-L-serine + CoA (R00586, EC 2.3.1.30). Catalysed by serine O-acetyltransferase: cysE (VA613_07540).
  (S)-2-Aminobutanoate => gamma-L-Glutamyl-L-2-aminobutyrate. ATP + L-Glutamate + (S)-2-Aminobutanoate <=> ADP + Orthophosphate + gamma-L-Glutamyl-L-2-aminobutyrate (R10993, EC 6.3.2.2). Catalysed by glutamate---cysteine ligase: gshA (VA613_12820).
  O-Phospho-L-serine <=> 3-Phosphonooxypyruvate. O-Phospho-L-serine + 2-Oxoglutarate <=> 3-Phosphonooxypyruvate + L-Glutamate (R04173, EC 2.6.1.52). Catalysed by phosphoserine aminotransferase: serC (VA613_04810).
  3-Phosphonooxypyruvate <=> 3-Phospho-D-glycerate. 3-Phospho-D-glycerate + NAD+ <=> 3-Phosphonooxypyruvate + NADH + H+ (R01513, EC 1.1.1.95). Catalysed by D-3-phosphoglycerate dehydrogenase / 2-oxoglutarate reductase: VA613_04815.
  O-Acetyl-L-serine => S-Sulfo-L-cysteine. O-Acetyl-L-serine + Thiosulfate <=> S-Sulfo-L-cysteine + Acetate (R03132, EC 2.5.1.144). Catalysed by S-sulfo-L-cysteine synthase (O-acetyl-L-serine-dependent): cysM (VA613_04885).
